# Sulfur metabolism - Dehalococcoides mccartyi BAV1
KEGG pathway deb00920
Organism: Dehalococcoides mccartyi BAV1 (Prokaryotes > Bacteria > Chloroflexota > Dehalococcoides)
Genes are placed on KEGG's reference pathway by orthology. The organism may not use every step.
Class: Metabolism > Energy metabolism

[Cysteine biosynthesis, serine => cysteine (module M00021, complete in this genome)]
1) L-Serine => O-Acetyl-L-serine. L-Serine + Acetyl-CoA <=> O-Acetyl-L-serine + CoA (R00586, EC 2.3.1.30). Catalysed by serine O-acetyltransferase: DehaBAV1_1336.
2) O-Acetyl-L-serine + Hydrogen sulfide => L-Cysteine. O-Acetyl-L-serine + Hydrogen sulfide <=> L-Cysteine + Acetate (R00897, EC 2.5.1.47). Catalysed by cysteine synthase: DehaBAV1_0964.

[Modules complete in this genome]
- Cysteine biosynthesis, serine => cysteine (M00021)
